Pathway: RNA degradation - Limnoglobus roseus
KEGG pathway lrs03018
Organism: Limnoglobus roseus (Prokaryotes > Bacteria > Planctomycetota > Limnoglobus)
Derived from the reference map by orthology, which does not show that the pathway is active here.
Class: Genetic Information Processing > Folding, sorting and degradation

Genes:
* PX52LOC_01786: ribonuclease E [K08300; EC 3.1.26.12]
* PX52LOC_07155: phosphopyruvate hydratase [K01689; EC 4.2.1.11]
* pnp (PX52LOC_03343): polyribonucleotide nucleotidyltransferase [K00962; EC 2.7.7.8]
* rnr (PX52LOC_01823): ribonuclease R [K12573; EC 3.1.13.1]
* PX52LOC_03960: ATP-dependent helicase [K05592; EC 5.6.2.7]
* PX52LOC_00422: heavy metal transporter [K05592; EC 5.6.2.7]
* recQ (PX52LOC_00496): DNA helicase RecQ [K03654; EC 5.6.2.4]
* rho_1 (PX52LOC_03225): transcription termination factor Rho [K03628]
* rho_2 (PX52LOC_07416): transcription termination factor Rho [K03628]
* PX52LOC_02198: transcription termination factor Rho [K03628]
* rny (PX52LOC_00451): ribonuclease Y [K18682; EC 3.1.-.-]
* PX52LOC_07470: diphosphate--fructose-6-phosphate 1-phosphotransferase [K00850; EC 2.7.1.11]
* PX52LOC_03094: molecular chaperone DnaK [K04043]
* PX52LOC_03786: molecular chaperone DnaK [K04043]
* PX52LOC_04185: molecular chaperone DnaK [K04043]
* dnaK_1 (PX52LOC_05082): molecular chaperone DnaK [K04043]
* PX52LOC_06776: heat-shock protein Hsp70 [K04043]
* groL_1 (PX52LOC_03001): chaperonin GroEL [K04077; EC 5.6.1.7]
* groL_2 (PX52LOC_03003): chaperonin GroEL [K04077; EC 5.6.1.7]
* groL_3 (PX52LOC_08214): chaperonin GroEL [K04077; EC 5.6.1.7]
* ppk1 (PX52LOC_00448): polyphosphate kinase 1 [K00937; EC 2.7.4.1]
* PX52LOC_02112: CCA tRNA nucleotidyltransferase [K00970; EC 2.7.7.19]
